Dimethylallyl diphosphate biosynthesis in Corynebacterium testudinoris

Class: Isoprenoid biosynthesis. Proteins placed by automatic annotation (unreviewed entries).

Sub-pathway: dimethylallyl diphosphate from (2E)-4-hydroxy-3-methylbutenyl diphosphate
Step 1 of 1: 4-hydroxy-3-methylbut-2-enyl diphosphate reductase (EC 1.17.7.4). Genes: ispH (CTEST_04445, A0A0G3H4K8)
  dimethylallyl diphosphate + 2 oxidized [2Fe-2S]-[ferredoxin] + H2O = (2E)-4-hydroxy-3-methylbut-2-enyl diphosphate + 2 reduced [2Fe-2S]-[ferredoxin] + 2 H(+) [RHEA:24825]
  isopentenyl diphosphate + 2 oxidized [2Fe-2S]-[ferredoxin] + H2O = (2E)-4-hydroxy-3-methylbut-2-enyl diphosphate + 2 reduced [2Fe-2S]-[ferredoxin] + 2 H(+) [RHEA:24488]

Sub-pathway: dimethylallyl diphosphate from isopentenyl diphosphate
Step 1 of 1: isopentenyl-diphosphate Delta-isomerase (EC 5.3.3.2). Genes: idi (CTEST_09620, A0A0G3H7L0)
  isopentenyl diphosphate = dimethylallyl diphosphate [RHEA:23284]
